One subsystem of Gut microbiome atlas model msp_1304, a genome-scale metabolic model of unclassified RF39 Mollicutes (metagenomic species pangenome msp_1304): 10 reactions.
The model file names no subsystems; reactions are grouped by the subsystem or pathway that their identifiers have in BiGG, VMH, KEGG or MetaCyc, so a group may be only a fragment of its pathway.

reaction | equation | compartment | EC | gene rule | PMID
ATP:D-ribose 5-phosphotransferase | ATP + D-Ribose → ADP + ribose-5-phosphate | cytosol | 2.7.1.15 | - | -
ATP:D-ribose-5-phosphate pyrophosphotransferase | ATP + ribose-5-phosphate → AMP + PRPP | cytosol | 2.7.6.1 | - | -
D-Ribose-5-phosphate ketol-isomerase | ribose-5-phosphate ⇌ D-Ribulose5-phosphate | cytosol | 5.3.1.6 | - | -
D-Ribulose-5-phosphate 3-epimerase | D-Ribulose5-phosphate ⇌ D-Xylulose5-phosphate | cytosol | 5.1.3.1 | - | -
D-Xylulose 5-phosphate D-glyceraldehyde-3-phosphate-lyase | Phosphate + H+ + D-Xylulose5-phosphate → H2O + Glyceraldehyde3-phosphate + Acetylphosphate | cytosol | 4.1.2.9 | - | -
Sedoheptulose-7-phosphate:D-glyceraldehyde-3-phosphate | Glyceraldehyde3-phosphate + Sedoheptulose7-phosphate → ribose-5-phosphate + D-Xylulose5-phosphate | cytosol | 2.2.1.1 | - | -
D-Ribose 1,5-phosphomutase | Ribose 1-phosphate ⇌ ribose-5-phosphate | cytosol | 5.4.2.2, 5.4.2.7 | - | -
2-Deoxy-D-ribose 1-phosphate 1,5-phosphomutase | deoxyribose-1-phosphate ⇌ deoxyribose-5-phosphate | cytosol | 5.4.2.7 | - | -
Deoxyribokinase | ADP + deoxyribose-5-phosphate ⇌ ATP + Thyminose | cytosol | 2.7.1.15 | - | -
glycerate kinase | ATP + Glycerate → ADP + 2-Phospho-D-glycerate | cytosol | 2.7.1.31 | - | -

Subsystem: Pentose phosphate pathway